# Galactose metabolism - Glycine soja (wild soybean)
KEGG pathway gsj00052
Organism: Glycine soja (wild soybean) (Eukaryotes > Plants > Eudicots > Pea family)
The steps and any description are KEGG's general ones. This genome's genes are matched to them by orthology.
Class: Metabolism > Carbohydrate metabolism

## Galactose degradation, Leloir pathway, galactose => alpha-D-glucose-1P (module M00632, partly present)
Step 1: D-Galactose <=> alpha-D-Galactose (R10619, EC 5.1.3.3). Catalysed by aldose 1-epimerase: 114368767, 114381510, 114391968, 114396817, 114399167, 114408194, 114414039, 114418683, 114425101, 114425203.
Step 2: alpha-D-Galactose => alpha-D-Galactose 1-phosphate. Reaction R01092. No gene is listed for this step.
Step 3: alpha-D-Galactose 1-phosphate + UDP-glucose <=> UDP-alpha-D-galactose + D-Glucose 1-phosphate. UDP-glucose + alpha-D-Galactose 1-phosphate <=> D-Glucose 1-phosphate + UDP-alpha-D-galactose (R00955, EC 2.7.7.12). Catalysed by UDPglucose--hexose-1-phosphate uridylyltransferase: 114391194.
Step 4: UDP-alpha-D-galactose <=> UDP-glucose. UDP-glucose <=> UDP-alpha-D-galactose (R00291, EC 5.1.3.2). Catalysed by UDP-glucose 4-epimerase: 114377424, 114413349, 114413456, 114420274, 114422206, 114422968, 114425492.

## Further reactions
* D-Tagatose 6-phosphate <=> D-Tagatose 1,6-bisphosphate. D-Tagatose 6-phosphate + ATP <=> D-Tagatose 1,6-bisphosphate + ADP (R03236, EC 2.7.1.11). Catalysed by 6-phosphofructokinase 1: 114370976, 114373386, 114386467, 114397627, 114407485, 114409146, 114409468, 114413531, 114415179, 114417974, 114418882, 114420256, 114422460, 114423093, 114423646.
* D-Tagatose 6-phosphate <=> D-Tagatose 1,6-bisphosphate. CTP + D-Tagatose 6-phosphate <=> CDP + D-Tagatose 1,6-bisphosphate (R03237, EC 2.7.1.11). Catalysed by 6-phosphofructokinase 1: 114370976, 114373386, 114386467, 114397627, 114407485, 114409146, 114409468, 114413531, 114415179, 114417974, 114418882, 114420256, 114422460, 114423093, 114423646.
* D-Tagatose 6-phosphate <=> D-Tagatose 1,6-bisphosphate. UTP + D-Tagatose 6-phosphate <=> UDP + D-Tagatose 1,6-bisphosphate (R03238, EC 2.7.1.11). Catalysed by 6-phosphofructokinase 1: 114370976, 114373386, 114386467, 114397627, 114407485, 114409146, 114409468, 114413531, 114415179, 114417974, 114418882, 114420256, 114422460, 114423093, 114423646.
* D-Tagatose 6-phosphate <=> D-Tagatose 1,6-bisphosphate. ITP + D-Tagatose 6-phosphate <=> IDP + D-Tagatose 1,6-bisphosphate (R03239, EC 2.7.1.11). Catalysed by 6-phosphofructokinase 1: 114370976, 114373386, 114386467, 114397627, 114407485, 114409146, 114409468, 114413531, 114415179, 114417974, 114418882, 114420256, 114422460, 114423093, 114423646.
* alpha-D-Galactose 1-phosphate <=> UDP-alpha-D-galactose. UTP + alpha-D-Galactose 1-phosphate <=> Diphosphate + UDP-alpha-D-galactose (R00502, EC 2.7.7.64). Catalysed by UDP-sugar pyrophosphorylase: 114410378, 114415459.
* Lactose => alpha-D-Glucose + D-Galactose. Lactose + H2O <=> alpha-D-Glucose + D-Galactose (R01678, EC 3.2.1.23). Catalysed by beta-galactosidase: 114373226; beta-galactosidase: 114377110.
* alpha-D-Glucose <=> alpha-D-Glucose 6-phosphate. ATP + alpha-D-Glucose <=> ADP + alpha-D-Glucose 6-phosphate (R01786, EC 2.7.1.1). Catalysed by hexokinase: 114374110, 114377610, 114378095, 114384663, 114394236, 114407656, 114407667, 114411602, 114413545, 114418864, 114421140, 114424667, 114425599.
* Galactan => D-Galactose. Galactan + H2O <=> D-Galactose + Galactan (R01105, EC 3.2.1.23). Catalysed by beta-galactosidase: 114373226.
* UDP-alpha-D-galactose => alpha-D-Galactosyl-(1->3)-1D-myo-inositol. UDP-alpha-D-galactose + myo-Inositol <=> UDP + alpha-D-Galactosyl-(1->3)-1D-myo-inositol (R01192, EC 2.4.1.123). Catalysed by inositol 3-alpha-galactosyltransferase: 114369532, 114399000, 114399193, 114401411, 114407452, 114407529.
* alpha-D-Galactosyl-(1->3)-1D-myo-inositol <=> D-Galactose + myo-Inositol. alpha-D-Galactosyl-(1->3)-1D-myo-inositol + H2O <=> myo-Inositol + D-Galactose (R01194, EC 3.2.1.22). Catalysed by alpha-galactosidase: 114368711, 114369300, 114371778, 114390958, 114391170, 114394888, 114402919, 114415698, 114425929.
* Sucrose + alpha-D-Galactosyl-(1->3)-1D-myo-inositol => Raffinose. alpha-D-Galactosyl-(1->3)-1D-myo-inositol + Sucrose <=> myo-Inositol + Raffinose (R02411, EC 2.4.1.82). Catalysed by raffinose synthase: 114375767, 114383028, 114393838, 114403343, 114406728, 114411649, 114411985, 114416423.
* Raffinose => Sucrose. Raffinose + H2O <=> D-Galactose + Sucrose (R01103, EC 3.2.1.22). Catalysed by alpha-galactosidase: 114368711, 114369300, 114371778, 114390958, 114391170, 114394888, 114402919, 114415698, 114425929.
* Sucrose => D-Glucose + D-Fructose. Sucrose + H2O <=> D-Fructose + D-Glucose (R00801, EC 3.2.1.20, 3.2.1.26). Catalysed by alpha-glucosidase: 114367788, 114388494, 114388495; beta-fructofuranosidase: 114370844, 114374870, 114375539, 114378006, 114386859, 114393400, 114399480, 114401429, 114405553, 114412136, 114417421, 114417926, 114422294, 114423908, 114425056.
* Raffinose => Melibiose. Raffinose + H2O <=> Melibiose + D-Fructose (R02410, EC 3.2.1.26). Catalysed by beta-fructofuranosidase: 114370844, 114374870, 114375539, 114378006, 114386859, 114393400, 114399480, 114401429, 114405553, 114412136, 114417421, 114417926, 114422294, 114423908, 114425056.
* Melibiose => D-Galactose + D-Glucose. Melibiose + H2O <=> D-Galactose + D-Glucose (R01101, EC 3.2.1.22). Catalysed by alpha-galactosidase: 114368711, 114369300, 114371778, 114390958, 114391170, 114394888, 114402919, 114415698, 114425929.
* Raffinose => Stachyose. alpha-D-Galactosyl-(1->3)-1D-myo-inositol + Raffinose <=> myo-Inositol + Stachyose (R03418, EC 2.4.1.67). Catalysed by stachyose synthetase: 114400532.
* Stachyose => D-Galactose + Raffinose. Stachyose + H2O <=> Raffinose + D-Galactose (R03634, EC 3.2.1.22). Catalysed by alpha-galactosidase: 114368711, 114369300, 114371778, 114390958, 114391170, 114394888, 114402919, 114415698, 114425929.
* Stachyose => D-Gal alpha 1->6D-Gal alpha 1->6D-Glucose. Stachyose + H2O <=> D-Gal alpha 1->6D-Gal alpha 1->6D-Glucose + D-Fructose (R03635, EC 3.2.1.26). Catalysed by beta-fructofuranosidase: 114370844, 114374870, 114375539, 114378006, 114386859, 114393400, 114399480, 114401429, 114405553, 114412136, 114417421, 114417926, 114422294, 114423908, 114425056.
* D-Gal alpha 1->6D-Gal alpha 1->6D-Glucose => Melibiose + D-Galactose. D-Gal alpha 1->6D-Gal alpha 1->6D-Glucose + H2O <=> D-Galactose + Melibiose (R05549, EC 3.2.1.22). Catalysed by alpha-galactosidase: 114368711, 114369300, 114371778, 114390958, 114391170, 114394888, 114402919, 114415698, 114425929.
* D-Glucose 1-phosphate <=> UDP-glucose. UTP + D-Glucose 1-phosphate <=> Diphosphate + UDP-glucose (R00289, EC 2.7.7.64, 2.7.7.9). Catalysed by UTP--glucose-1-phosphate uridylyltransferase: 114382719, 114383178, 114396233, 114397755, 114414402; UDP-sugar pyrophosphorylase: 114410378, 114415459.
* D-Glucose 1-phosphate <=> alpha-D-Glucose 6-phosphate (R00959, EC 5.4.2.2). Catalysed by phosphoglucomutase: 114372035, 114413647, 114421208.
* 3-beta-D-Galactosyl-sn-glycerol <=> Glycerol + D-Galactose. 3-beta-D-Galactosyl-sn-glycerol + H2O <=> D-Galactose + Glycerol (R01104, EC 3.2.1.22). Catalysed by alpha-galactosidase: 114368711, 114369300, 114371778, 114390958, 114391170, 114394888, 114402919, 114415698, 114425929.
* Epimelibiose <=> D-Mannose + D-Galactose. Epimelibiose + H2O <=> D-Mannose + D-Galactose (R01329, EC 3.2.1.22). Catalysed by alpha-galactosidase: 114368711, 114369300, 114371778, 114390958, 114391170, 114394888, 114402919, 114415698, 114425929.
* Melibiitol <=> D-Sorbitol + D-Galactose. Melibiitol + H2O <=> D-Sorbitol + D-Galactose (R02926, EC 3.2.1.22). Catalysed by alpha-galactosidase: 114368711, 114369300, 114371778, 114390958, 114391170, 114394888, 114402919, 114415698, 114425929.
